Organism: Natrarchaeobaculum aegyptiacum JWNM-HA 15, genome GCF_002156705.1 (Euryarchaeota); 7 of 7 orthologous groups of one pathway present.

- SsuD, Pyrimidine monooxygenase RutA (COG2141; EC 1.14.99.46): B1756_RS00420 (WP_086886752.1, 318 aa), B1756_RS01590 (WP_086886963.1, 340 aa), B1756_RS03005 (WP_086890013.1, 335 aa), B1756_RS04315 (WP_086887439.1, 337 aa), B1756_RS04540 (WP_086887481.1, 334 aa), B1756_RS04930 (WP_086887546.1, 319 aa), B1756_RS11270 (WP_086888626.1, 330 aa), B1756_RS11415 (WP_086888652.1, 329 aa), B1756_RS13340 (WP_086888988.1, 306 aa), B1756_RS15865 (WP_086889436.1, 300 aa)
- PncA, Ureidoacrylate amidohydrolase (COG1335; EC 3.5.1.110): B1756_RS07465 (WP_086887968.1, 191 aa)
- RidA, Enamine deaminase RidA (COG0251; EC 3.5.99.10): B1756_RS05760 (WP_228434486.1, 140 aa), B1756_RS16125 (WP_086889480.1, 126 aa), B1756_RS16610 (WP_086889562.1, 126 aa)
- NfnB, Malonic semialdehyde reductase (COG0778; EC 1.1.1.298): B1756_RS13260 (WP_086888974.1, 221 aa), B1756_RS15265 (WP_086890215.1, 207 aa)
- YdfG, 3-hydroxy acid dehydrogenase (COG4221; 1.1.1.298;EC 1.1.1.381): B1756_RS09770 (WP_086888366.1, 248 aa), B1756_RS18040 (WP_086889809.1, 244 aa)
- RutF, NADH-flavin reductase (COG1853; EC 1.5.1.42): B1756_RS08390 (WP_086888134.1, 197 aa)
- UraA, Xanthine/uracil permease (COG2233): B1756_RS17725 (WP_086889754.1, 538 aa)

Pathway or system: Pyrimidine degradation.
